1-deoxy-D-xylulose 5-phosphate biosynthesis in Aurantiacibacter arachoides

Class: Metabolic intermediate biosynthesis. Proteins placed by automatic annotation (unreviewed entries).

Sub-pathway: 1-deoxy-D-xylulose 5-phosphate from D-glyceraldehyde 3-phosphate and pyruvate
Step 1 of 1: 1-deoxy-D-xylulose-5-phosphate synthase (EC 2.2.1.7). Genes: dxs (GRI62_13225, A0A845A4F8)
  D-glyceraldehyde 3-phosphate + pyruvate + H(+) = 1-deoxy-D-xylulose 5-phosphate + CO2 [RHEA:12605]
